uterine corpus cancer
Mus musculus, Rat Genome Database disease ontology annotations

A uterine cancer that is located in the uterine corpus.

Identifier: DOID:9460
Synonyms: corpus uteri cancer
Parent terms: is a uterine cancer
Child terms with annotated genes: uterine corpus endometrial carcinoma (8023); uterine body mixed cancer (3065); uterine corpus sarcoma (1); endometrial serous adenocarcinoma (2)
Further genes annotated only to more specific terms: 9000
Evidence codes: ISO sequence orthology

Genes annotated directly (1):
- Msh2 (mutS homolog 2): ISO from ClinVar
